One subsystem of EMBL GEMs Desulfosporosinus orientis DSM 765, a genome-scale metabolic model of Desulfosporosinus orientis DSM 765: 124 reactions and 21 genes.
The model file names no subsystems; reactions are grouped by the subsystem or pathway that their identifiers have in BiGG, VMH, KEGG or MetaCyc, so a group may be only a fragment of its pathway.

reaction | equation | compartment | EC | gene rule | PMID
Acyl-(acyl carrier protein):phosphate acyltransferase (C12:0) | Dodecanoyl-ACP (n-C12:0ACP) + H+ + Phosphate => Acyl carrier protein + Dodecanoly-phosphate (n-C12:0) | cytosol | - | WP_014186917.1 | -
Acyl-phosphate:glycerol-3-phosphate acyltransferase (C12:0) | Dodecanoly-phosphate (n-C12:0) + Glycerol 3-phosphate => 1-dodecanoyl-sn-glycerol 3-phosphate + H+ + Phosphate | cytosol | - | WP_014183651.1 | -
1-tetradecanoyl-sn-glycerol 3-phosphate O-acyltransferase (n-C12:0) | 1-dodecanoyl-sn-glycerol 3-phosphate + Dodecanoyl-ACP (n-C12:0ACP) => Acyl carrier protein + 1,2-didodecanoyl-sn-glycerol 3-phosphate | cytosol | 2.3.1.51 | WP_014183116.1 or WP_014186672.1 | -
CDP-diacylglycerol synthetase (n-C12:0) | CTP + H+ + 1,2-didodecanoyl-sn-glycerol 3-phosphate => CDP-1,2-didodecanoylglycerol + Diphosphate | cytosol | 2.7.7.41 | WP_014186833.1 or WP_014186853.1 | -
Phosphatidylglycerol synthase (n-C12:0) | CDP-1,2-didodecanoylglycerol + Glycerol 3-phosphate => CMP + H+ + Phosphatidylglycerophosphate (didodecanoyl, n-C12:0) | cytosol | 2.7.8.5 | WP_014185784.1 | -
Phosphatidylserine syntase (n-C12:0) | CDP-1,2-didodecanoylglycerol + L-Serine => CMP + H+ + Phosphatidylserine (didodecanoyl, n-C12:0) | cytosol | 2.7.8.8 | WP_014183880.1 or WP_014185689.1 | -
Phosphatidylserine decarboxylase (n-C12:0) | H+ + Phosphatidylserine (didodecanoyl, n-C12:0) => CO2 + Phosphatidylethanolamine (didodecanoyl, n-C12:0) | cytosol | 4.1.1.65 | WP_014185690.1 | -
Acylphosphatase (C12:0) | Dodecanoly-phosphate (n-C12:0) + H2O => Dodecanoate (n-C12:0) + 2 H+ + Phosphate | cytosol | - | WP_014184589.1 | -
2-acyl-glycerophospho-glycerol acyltransferase (n-C12:0) | 2-Acyl-sn-glycero-3-phosphoglycerol (n-C12:0) + ATP + Dodecanoate (n-C12:0) => AMP + Phosphatidylglycerol (didodecanoyl, n-C12:0) + Diphosphate | cytosol | - | - | -
Acyl-(acyl carrier protein):phosphate acyltransferase (C14:0) | H+ + Myristoyl-ACP (n-C14:0ACP) + Phosphate => Acyl carrier protein + Tetradecanoyl-phosphate (n-C14:0) | cytosol | - | WP_014186917.1 | -
Acyl-phosphate:glycerol-3-phosphate acyltransferase (C14:0) | Glycerol 3-phosphate + Tetradecanoyl-phosphate (n-C14:0) => 1-tetradecanoyl-sn-glycerol 3-phosphate + H+ + Phosphate | cytosol | - | WP_014183651.1 | -
1-tetradecanoyl-sn-glycerol 3-phosphate O-acyltransferase (n-C14:0) | 1-tetradecanoyl-sn-glycerol 3-phosphate + Myristoyl-ACP (n-C14:0ACP) => Acyl carrier protein + 1,2-ditetradecanoyl-sn-glycerol 3-phosphate | cytosol | 2.3.1.51 | WP_014183116.1 or WP_014186672.1 | -
CDP-diacylglycerol synthetase (n-C14:0) | CTP + H+ + 1,2-ditetradecanoyl-sn-glycerol 3-phosphate => CDP-1,2-ditetradecanoylglycerol + Diphosphate | cytosol | 2.7.7.41 | WP_014186833.1 or WP_014186853.1 | -
Phosphatidylglycerol synthase (n-C14:0) | CDP-1,2-ditetradecanoylglycerol + Glycerol 3-phosphate => CMP + H+ + Phosphatidylglycerophosphate (ditetradecanoyl, n-C14:0) | cytosol | - | WP_014185784.1 | -
Phosphatidylglycerol phosphate phosphatase (n-C14:0) | H2O + Phosphatidylglycerophosphate (ditetradecanoyl, n-C14:0) => Phosphatidylglycerol (ditetradecanoyl, n-C14:0) + Phosphate | cytosol | - | - | -
Phosphatidylserine syntase (n-C14:0) | CDP-1,2-ditetradecanoylglycerol + L-Serine => CMP + H+ + Phosphatidylserine (ditetradecanoyl, n-C14:0) | cytosol | - | WP_014183880.1 or WP_014185689.1 | -
Phosphatidylserine decarboxylase (n-C14:0) | H+ + Phosphatidylserine (ditetradecanoyl, n-C14:0) => CO2 + Phosphatidylethanolamine (ditetradecanoyl, n-C14:0) | cytosol | - | WP_014185690.1 | -
Acylphosphatase (C14:0) | H2O + Tetradecanoyl-phosphate (n-C14:0) => 2 H+ + Phosphate + Tetradecanoate (n-C14:0) | cytosol | - | WP_014184589.1 | -
Acyl-(acyl carrier protein):phosphate acyltransferase (C14:1) | H+ + Phosphate + Cis-tetradec-7-enoyl-[acyl-carrier protein] (n-C14:1) => Acyl carrier protein + Tetradecanoyl-phosphate (n-C14:1) | cytosol | - | WP_014186917.1 | -
Acyl-phosphate:glycerol-3-phosphate acyltransferase (C14:1) | Glycerol 3-phosphate + Tetradecanoyl-phosphate (n-C14:1) => 1-tetradec-7-enoyl-sn-glycerol 3-phosphate + H+ + Phosphate | cytosol | - | WP_014183651.1 | -
1-tetradec-7-enoyl-sn-glycerol 3-phosphate O-acyltransferase (n-C14:1) | 1-tetradec-7-enoyl-sn-glycerol 3-phosphate + Cis-tetradec-7-enoyl-[acyl-carrier protein] (n-C14:1) => Acyl carrier protein + 1,2-ditetradec-7-enoyl-sn-glycerol 3-phosphate | cytosol | 2.3.1.51 | WP_014186672.1 | -
CDP-diacylglycerol synthetase (n-C14:1) | CTP + H+ + 1,2-ditetradec-7-enoyl-sn-glycerol 3-phosphate => CDP-1,2-ditetradec-7-enoylglycerol + Diphosphate | cytosol | 2.7.7.41 | WP_014186853.1 | -
Phosphatidylserine syntase (n-C14:1) | CDP-1,2-ditetradec-7-enoylglycerol + L-Serine => CMP + H+ + Phosphatidylserine (ditetradec-7-enoyl, n-C14:1) | cytosol | - | WP_014183880.1 | -
Phosphatidylserine decarboxylase (n-C14:1) | H+ + Phosphatidylserine (ditetradec-7-enoyl, n-C14:1) => CO2 + Phosphatidylethanolamine (ditetradec-7-enoyl, n-C14:1) | cytosol | - | WP_014185690.1 | -
Acylphosphatase (C14:1) | H2O + Tetradecanoyl-phosphate (n-C14:1) => 2 H+ + Phosphate + Tetradecenoate (n-C14:1) | cytosol | - | WP_014184589.1 | -
2-acyl-glycerophospho-glycerol acyltransferase (n-C14:1) | 2-Acyl-sn-glycero-3-phosphoglycerol (n-C14:1) + ATP + Tetradecenoate (n-C14:1) => AMP + Phosphatidylglycerol (ditetradec-7-enoyl, n-C14:1) + Diphosphate | cytosol | - | - | -
Acyl-(acyl carrier protein):phosphate acyltransferase (C16:0) | H+ + Palmitoyl-ACP (n-C16:0ACP) + Phosphate => Acyl carrier protein + Hexadecanoyl-phosphate (n-C16:0) | cytosol | - | WP_014186917.1 | -
Acyl-phosphate:glycerol-3-phosphate acyltransferase (C16:0) | Glycerol 3-phosphate + Hexadecanoyl-phosphate (n-C16:0) => 1-hexadecanoyl-sn-glycerol 3-phosphate + H+ + Phosphate | cytosol | - | WP_014183651.1 | -
1-hexadecanoyl-sn-glycerol 3-phosphate O-acyltransferase (n-C16:0) | 1-hexadecanoyl-sn-glycerol 3-phosphate + Palmitoyl-ACP (n-C16:0ACP) => Acyl carrier protein + 1,2-dihexadecanoyl-sn-glycerol 3-phosphate | cytosol | 2.3.1.51 | WP_014183116.1 or WP_014183645.1 or WP_014183874.1 or WP_014186672.1 | -
CDP-diacylglycerol synthetase (n-C16:0) | CTP + H+ + 1,2-dihexadecanoyl-sn-glycerol 3-phosphate => CDP-1,2-dihexadecanoylglycerol + Diphosphate | cytosol | 2.7.7.41 | WP_014186833.1 or WP_014186853.1 | -
Phosphatidylglycerol synthase (n-C16:0) | CDP-1,2-dihexadecanoylglycerol + Glycerol 3-phosphate => CMP + H+ + Phosphatidylglycerophosphate (dihexadecanoyl, n-C16:0) | cytosol | 2.7.8.5 | WP_014185784.1 | -
Phosphatidylglycerol phosphate phosphatase (n-C16:0) | H2O + Phosphatidylglycerophosphate (dihexadecanoyl, n-C16:0) => Phosphatidylglycerol (dihexadecanoyl, n-C16:0) + Phosphate | cytosol | 3.1.3.27 | - | -
Phosphatidylserine syntase (n-C16:0) | CDP-1,2-dihexadecanoylglycerol + L-Serine => CMP + H+ + Phosphatidylserine (dihexadecanoyl, n-C16:0) | cytosol | 2.7.8.8 | WP_014183880.1 or WP_014185689.1 | -
Phosphatidylserine decarboxylase (n-C16:0) | H+ + Phosphatidylserine (dihexadecanoyl, n-C16:0) => CO2 + Phosphatidylethanolamine (dihexadecanoyl, n-C16:0) | cytosol | 4.1.1.65 | WP_014185690.1 | -
Acylphosphatase (C16:0) | H2O + Hexadecanoyl-phosphate (n-C16:0) => 2 H+ + Hexadecanoate (n-C16:0) + Phosphate | cytosol | - | WP_014184589.1 | -
Acyl-(acyl carrier protein):phosphate acyltransferase (C16:1) | H+ + Cis-hexadec-9-enoyl-[acyl-carrier protein] (n-C16:1) + Phosphate => Acyl carrier protein + Hexadecanoyl-phosphate (n-C16:1) | cytosol | - | WP_014186917.1 | -
Acyl-phosphate:glycerol-3-phosphate acyltransferase (C16:1) | Glycerol 3-phosphate + Hexadecanoyl-phosphate (n-C16:1) => 1-hexadec-9-enoyl-sn-glycerol 3-phosphate + H+ + Phosphate | cytosol | - | WP_014183651.1 | -
1-hexadec-7-enoyl-sn-glycerol 3-phosphate O-acyltransferase (n-C16:1) | 1-hexadec-9-enoyl-sn-glycerol 3-phosphate + Cis-hexadec-9-enoyl-[acyl-carrier protein] (n-C16:1) => Acyl carrier protein + 1,2-dihexadec-9-enoyl-sn-glycerol 3-phosphate | cytosol | 2.3.1.51 | WP_014183116.1 or WP_014183645.1 or WP_014186672.1 | -
CDP-diacylglycerol synthetase (n-C16:1) | CTP + H+ + 1,2-dihexadec-9-enoyl-sn-glycerol 3-phosphate => CDP-1,2-dihexadec-9-enoylglycerol + Diphosphate | cytosol | 2.7.7.41 | WP_014186833.1 or WP_014186853.1 | -
Phosphatidylglycerol synthase (n-C16:1) | CDP-1,2-dihexadec-9-enoylglycerol + Glycerol 3-phosphate => CMP + H+ + Phosphatidylglycerophosphate (dihexadec-9-enoyl, n-C16:1) | cytosol | 2.7.8.5 | WP_014185784.1 | -
Phosphatidylglycerol phosphate phosphatase (n-C16:1) | H2O + Phosphatidylglycerophosphate (dihexadec-9-enoyl, n-C16:1) => Phosphatidylglycerol (dihexadec-9-enoyl, n-C16:1) + Phosphate | cytosol | 3.1.3.27 | - | -
Phosphatidylserine syntase (n-C16:1) | CDP-1,2-dihexadec-9-enoylglycerol + L-Serine => CMP + H+ + Phosphatidylserine (dihexadec-9-enoyl, n-C16:1) | cytosol | 2.7.8.8 | WP_014183880.1 or WP_014185689.1 | -
Phosphatidylserine decarboxylase (n-C16:1) | H+ + Phosphatidylserine (dihexadec-9-enoyl, n-C16:1) => CO2 + Phosphatidylethanolamine (dihexadec-9enoyl, n-C16:1) | cytosol | 4.1.1.65 | WP_014185690.1 | -
Acylphosphatase (C16:1) | H2O + Hexadecanoyl-phosphate (n-C16:1) => 2 H+ + Hexadecenoate (n-C16:1) + Phosphate | cytosol | - | WP_014184589.1 | -
Acyl-(acyl carrier protein):phosphate acyltransferase (C18:0) | H+ + Octadecanoyl-ACP (n-C18:0ACP) + Phosphate => Acyl carrier protein + Octadecanoyl-phosphate (n-C18:0) | cytosol | - | WP_014186917.1 | -
Acyl-phosphate:glycerol-3-phosphate acyltransferase (C18:0) | Glycerol 3-phosphate + Octadecanoyl-phosphate (n-C18:0) => 1-octadecanoyl-sn-glycerol 3-phosphate + H+ + Phosphate | cytosol | - | WP_014183651.1 | -
1-octadecanoyl-sn-glycerol 3-phosphate O-acyltransferase (n-C18:0) | 1-octadecanoyl-sn-glycerol 3-phosphate + Octadecanoyl-ACP (n-C18:0ACP) => Acyl carrier protein + 1,2-dioctadecanoyl-sn-glycerol 3-phosphate | cytosol | 2.3.1.51 | WP_014183116.1 or WP_014183645.1 or WP_014186672.1 | -
CDP-diacylglycerol synthetase (n-C18:0) | CTP + H+ + 1,2-dioctadecanoyl-sn-glycerol 3-phosphate => CDP-1,2-dioctadecanoylglycerol + Diphosphate | cytosol | 2.7.7.41 | WP_014186833.1 or WP_014186853.1 | -
Phosphatidylglycerol synthase (n-C18:0) | CDP-1,2-dioctadecanoylglycerol + Glycerol 3-phosphate => CMP + H+ + Phosphatidylglycerophosphate (dioctadecanoyl, n-C18:0) | cytosol | 2.7.8.5 | WP_014185784.1 | -
Phosphatidylglycerol phosphate phosphatase (n-C18:0) | H2O + Phosphatidylglycerophosphate (dioctadecanoyl, n-C18:0) => Phosphatidylglycerol (dioctadecanoyl, n-C18:0) + Phosphate | cytosol | 3.1.3.27 | - | -
Phosphatidylserine syntase (n-C18:0) | CDP-1,2-dioctadecanoylglycerol + L-Serine => CMP + H+ + Phosphatidylserine (dioctadecanoyl, n-C18:0) | cytosol | 2.7.8.8 | WP_014183880.1 or WP_014185689.1 | -
Phosphatidylserine decarboxylase (n-C18:0) | H+ + Phosphatidylserine (dioctadecanoyl, n-C18:0) => CO2 + Phosphatidylethanolamine (dioctadecanoyl, n-C18:0) | cytosol | 4.1.1.65 | WP_014185690.1 | -
Acylphosphatase (C18:0) | H2O + Octadecanoyl-phosphate (n-C18:0) => 2 H+ + Octadecanoate (n-C18:0) + Phosphate | cytosol | - | WP_014184589.1 | -
Acyl-(acyl carrier protein):phosphate acyltransferase (C18:1) | H+ + Cis-octadec-11-enoyl-[acyl-carrier protein] (n-C18:1) + Phosphate => Acyl carrier protein + Octadecanoyl-phosphate (n-C18:1) | cytosol | - | WP_014186917.1 | -
Acyl-phosphate:glycerol-3-phosphate acyltransferase (C18:1) | Glycerol 3-phosphate + Octadecanoyl-phosphate (n-C18:1) => 1-octadec-11-enoyl-sn-glycerol 3-phosphate + H+ + Phosphate | cytosol | - | WP_014183651.1 | -
1-octadec-7-enoyl-sn-glycerol 3-phosphate O-acyltransferase (n-C18:1) | 1-octadec-11-enoyl-sn-glycerol 3-phosphate + Cis-octadec-11-enoyl-[acyl-carrier protein] (n-C18:1) => Acyl carrier protein + 1,2-dioctadec-11-enoyl-sn-glycerol 3-phosphate | cytosol | 2.3.1.51 | WP_014183116.1 or WP_014183645.1 or WP_014186672.1 | -
CDP-diacylglycerol synthetase (n-C18:1) | CTP + H+ + 1,2-dioctadec-11-enoyl-sn-glycerol 3-phosphate => CDP-1,2-dioctadec-11-enoylglycerol + Diphosphate | cytosol | 2.7.7.41 | WP_014186833.1 or WP_014186853.1 | -
Phosphatidylglycerol synthase (n-C18:1) | CDP-1,2-dioctadec-11-enoylglycerol + Glycerol 3-phosphate => CMP + H+ + Phosphatidylglycerophosphate (dioctadec-11-enoyl, n-C18:1) | cytosol | 2.7.8.5 | WP_014185784.1 | -
Phosphatidylglycerol phosphate phosphatase (n-C18:1) | H2O + Phosphatidylglycerophosphate (dioctadec-11-enoyl, n-C18:1) => Phosphatidylglycerol (dioctadec-11-enoyl, n-C18:1) + Phosphate | cytosol | 3.1.3.27 | - | -
Phosphatidylserine syntase (n-C18:1) | CDP-1,2-dioctadec-11-enoylglycerol + L-Serine => CMP + H+ + Phosphatidylserine (dioctadec-11-enoyl, n-C18:1) | cytosol | 2.7.8.8 | WP_014183880.1 or WP_014185689.1 | -
Phosphatidylserine decarboxylase (n-C18:1) | H+ + Phosphatidylserine (dioctadec-11-enoyl, n-C18:1) => CO2 + Phosphatidylethanolamine (dioctadec-11-enoyl, n-C18:1) | cytosol | 4.1.1.65 | WP_014185690.1 | -
Acylphosphatase (C18:1) | H2O + Octadecanoyl-phosphate (n-C18:1) => 2 H+ + Octadecenoate (n-C18:1) + Phosphate | cytosol | - | WP_014184589.1 | -
Aldose reductase (acetol) | Acetol + H+ + Nicotinamide adenine dinucleotide - reduced => (R)-Propane-1,2-diol + Nicotinamide adenine dinucleotide | cytosol | - | WP_014187165.1 | -
Diacylglycerol kinase (n-C12:0) | 1,2-Diacyl-sn-glycerol (didodecanoyl, n-C12:0) + ATP => ADP + H+ + 1,2-didodecanoyl-sn-glycerol 3-phosphate | cytosol | - | WP_014187193.1 | -
Diacylglycerol kinase (n-C14:1) | 1,2-Diacyl-sn-glycerol (ditetradec-7-enoyl, n-C14:1) + ATP => ADP + H+ + 1,2-ditetradec-7-enoyl-sn-glycerol 3-phosphate | cytosol | - | WP_014187193.1 | -
Diacylglycerol kinase (n-C16:1) | 1,2-Diacyl-sn-glycerol (dihexadec-9-enoyl, n-C16:1) + ATP => ADP + H+ + 1,2-dihexadec-9-enoyl-sn-glycerol 3-phosphate | cytosol | - | WP_014187193.1 | -
Diacylglycerol kinase (n-C18:1) | 1,2-Diacyl-sn-glycerol (dioctadec-11-enoyl, n-C18:1) + ATP => ADP + H+ + 1,2-dioctadec-11-enoyl-sn-glycerol 3-phosphate | cytosol | - | WP_014187193.1 | -
Glycerophosphodiester phosphodiesterase (Glycerophosphoglycerol) | Glycerophosphoglycerol + H2O => Glycerol + Glycerol 3-phosphate + H+ | cytosol | 3.1.4.46 | WP_014187643.1 | -
Glycerol-3-phosphate acyltransferase (C12:0) | Dodecanoyl-ACP (n-C12:0ACP) + Glycerol 3-phosphate => 1-dodecanoyl-sn-glycerol 3-phosphate + Acyl carrier protein | cytosol | 2.3.1.15 | WP_014186917.1 | -
Glycerol-3-phosphate acyltransferase (C14:0) | Glycerol 3-phosphate + Myristoyl-ACP (n-C14:0ACP) => 1-tetradecanoyl-sn-glycerol 3-phosphate + Acyl carrier protein | cytosol | 2.3.1.15 | WP_014186917.1 | -
Glycerol-3-phosphate acyltransferase (C16:0) | Glycerol 3-phosphate + Palmitoyl-ACP (n-C16:0ACP) => 1-hexadecanoyl-sn-glycerol 3-phosphate + Acyl carrier protein | cytosol | 2.3.1.15 | WP_014186917.1 | -
Glycerol-3-phosphate acyltransferase (C16:1) | Glycerol 3-phosphate + Cis-hexadec-9-enoyl-[acyl-carrier protein] (n-C16:1) => 1-hexadec-9-enoyl-sn-glycerol 3-phosphate + Acyl carrier protein | cytosol | 2.3.1.15 | WP_014186917.1 | -
Glycerol-3-phosphate acyltransferase (C18:0) | Glycerol 3-phosphate + Octadecanoyl-ACP (n-C18:0ACP) => 1-octadecanoyl-sn-glycerol 3-phosphate + Acyl carrier protein | cytosol | 2.3.1.15 | WP_014186917.1 | -
Glycerol-3-phosphate acyltransferase (C18:1) | Glycerol 3-phosphate + Cis-octadec-11-enoyl-[acyl-carrier protein] (n-C18:1) => 1-octadec-11-enoyl-sn-glycerol 3-phosphate + Acyl carrier protein | cytosol | 2.3.1.15 | WP_014186917.1 | -
Glycerol-3-phosphate dehydrogenase (NAD) | Glycerol 3-phosphate + Nicotinamide adenine dinucleotide <=> Dihydroxyacetone phosphate + H+ + Nicotinamide adenine dinucleotide - reduced | cytosol | 1.1.1.94 | WP_014183652.1 or WP_014185039.1 | -
Glycerol 3 phosphate dehydrogenase  menaquinone 7 | Glycerol 3-phosphate + Menaquinone 7 => Dihydroxyacetone phosphate + Menaquinol 7 | cytosol | - | WP_014184014.1 | -
Lysophospholipase L2 (2-acylglycerophosphoethanolamine, n-C14:1) | 2-Acyl-sn-glycero-3-phosphoethanolamine (n-C14:1) + H2O => Sn-Glycero-3-phosphoethanolamine + H+ + Tetradecenoate (n-C14:1) | cytosol | - | - | -
Glycerophosphodiester phosphodiesterase (Glycerophosphoethanolamine) | Sn-Glycero-3-phosphoethanolamine + H2O => Ethanolamine + Glycerol 3-phosphate + H+ | cytosol | 3.1.4.46 | WP_014187643.1 | -
Lysophospholipase L2 (2-acylglycerophosphoethanolamine, n-C16:0) | 2-Acyl-sn-glycero-3-phosphoethanolamine (n-C16:0) + H2O => Sn-Glycero-3-phosphoethanolamine + H+ + Hexadecanoate (n-C16:0) | cytosol | 3.1.1.5 | WP_014184678.1 | -
Lysophospholipase L2 (2-acylglycerophosphoethanolamine, n-C16:1) | 2-Acyl-sn-glycero-3-phosphoethanolamine (n-C16:1) + H2O => Sn-Glycero-3-phosphoethanolamine + H+ + Hexadecenoate (n-C16:1) | cytosol | - | - | -
Lysophospholipase L2 (2-acylglycerophosphoethanolamine, n-C18:0) | 2-Acyl-sn-glycero-3-phosphoethanolamine (n-C18:0) + H2O => Sn-Glycero-3-phosphoethanolamine + H+ + Octadecanoate (n-C18:0) | cytosol | 3.1.1.5 | WP_014184678.1 | -
Phosphatidate phosphatase (periplasmic, n-C12:0) | H2O + 1,2-didodecanoyl-sn-glycerol 3-phosphate => 1,2-Diacyl-sn-glycerol (didodecanoyl, n-C12:0) + Phosphate | periplasm | - | - | -
Phosphatidate phosphatase (periplasmic, n-C14:1) | H2O + 1,2-ditetradec-7-enoyl-sn-glycerol 3-phosphate => 1,2-Diacyl-sn-glycerol (ditetradec-7-enoyl, n-C14:1) + Phosphate | periplasm | - | - | -
Phosphatidylglycerol phosphate phosphatase (periplasm, n-C14:0) | H2O + Phosphatidylglycerophosphate (didodecanoyl, n-C12:0) => Phosphatidylglycerol (didodecanoyl, n-C12:0) + Phosphate | periplasm | 3.1.3.27 | - | -
Phospholipase A1 (phosphatidylglycerol, n-C12:0) (periplasm) | H2O + Phosphatidylglycerol (didodecanoyl, n-C12:0) => 2-Acyl-sn-glycero-3-phosphoglycerol (n-C12:0) + Dodecanoate (n-C12:0) + H+ | periplasm | - | - | -
Phospholipase A2 (phosphatidylglycerol, n-C12:0) (periplasm) | H2O + Phosphatidylglycerol (didodecanoyl, n-C12:0) => 1-Acyl-sn-glycero-3-phosphoglycerol (n-C12:0) + Dodecanoate (n-C12:0) + H+ | periplasm | - | - | -
Lysophospholipase L1 (2-acylglycerophosphoglycerol, n-C12:0) (periplasm) | 1-Acyl-sn-glycero-3-phosphoglycerol (n-C12:0) + H2O => Dodecanoate (n-C12:0) + Glycerophosphoglycerol + H+ | periplasm | - | - | -
Phosphatidylglycerol phosphate phosphatase (periplasm, n-C14:0) | H2O + Phosphatidylglycerophosphate (ditetradecanoyl, n-C14:0) => Phosphatidylglycerol (ditetradecanoyl, n-C14:0) + Phosphate | periplasm | - | - | -
Cardiolipin synthase (periplasmic, n-C14:0) | 2 Phosphatidylglycerol (ditetradecanoyl, n-C14:0) <=> Cardiolipin (tetratetradecanoyl, n-C14:0) + Glycerol | periplasm | - | WP_014184008.1 | -
Cardiolipin hydrolase (periplasm, n-C14:0) | Cardiolipin (tetratetradecanoyl, n-C14:0) + H2O => H+ + 1,2-ditetradecanoyl-sn-glycerol 3-phosphate + Phosphatidylglycerol (ditetradecanoyl, n-C14:0) | periplasm | - | - | -
Phospholipase A2 (phosphatidate, n-C14:0) (periplasm) | H2O + 1,2-ditetradecanoyl-sn-glycerol 3-phosphate => 1-tetradecanoyl-sn-glycerol 3-phosphate + H+ + Tetradecanoate (n-C14:0) | periplasm | 3.1.1.4 | - | -
Lysophospholipase L1 (2-acylglycerophosphotidate, n-C14:0) (periplasm) | 1-tetradecanoyl-sn-glycerol 3-phosphate + H2O => Glycerol 3-phosphate + H+ + Tetradecanoate (n-C14:0) | periplasm | 3.1.1.5 | - | -
Cardiolipin synthase (periplasmic, n-C16:0) | 2 Phosphatidylglycerol (dihexadecanoyl, n-C16:0) <=> Cardiolipin (tetrahexadecanoyl, n-C16:0) + Glycerol | periplasm | - | WP_014184008.1 | -
Cardiolipin hydrolase (periplasm, n-C16:0) | Cardiolipin (tetrahexadecanoyl, n-C16:0) + H2O => H+ + 1,2-dihexadecanoyl-sn-glycerol 3-phosphate + Phosphatidylglycerol (dihexadecanoyl, n-C16:0) | periplasm | - | - | -
Phospholipase A2 (phosphatidate, n-C16:0) (periplasm) | H2O + 1,2-dihexadecanoyl-sn-glycerol 3-phosphate => 1-hexadecanoyl-sn-glycerol 3-phosphate + H+ + Hexadecanoate (n-C16:0) | periplasm | 3.1.1.4 | - | -
Lysophospholipase L1 (2-acylglycerophosphotidate, n-C16:0) (periplasm) | 1-hexadecanoyl-sn-glycerol 3-phosphate + H2O => Glycerol 3-phosphate + H+ + Hexadecanoate (n-C16:0) | periplasm | 3.1.1.5 | - | -
Cardiolipin synthase (periplasmic, n-C16:1) | 2 Phosphatidylglycerol (dihexadec-9-enoyl, n-C16:1) <=> Cardiolipin (tetrahexadec-9-enoyl, n-C16:1) + Glycerol | periplasm | - | WP_014184008.1 | -
Cardiolipin hydrolase (periplasm, n-C16:1) | Cardiolipin (tetrahexadec-9-enoyl, n-C16:1) + H2O => H+ + 1,2-dihexadec-9-enoyl-sn-glycerol 3-phosphate + Phosphatidylglycerol (dihexadec-9-enoyl, n-C16:1) | periplasm | - | - | -
Phosphatidate phosphatase (periplasmic, n-C16:1) | H2O + 1,2-dihexadec-9-enoyl-sn-glycerol 3-phosphate => 1,2-Diacyl-sn-glycerol (dihexadec-9-enoyl, n-C16:1) + Phosphate | periplasm | - | - | -
Cardiolipin synthase (periplasmic, n-C18:0) | 2 Phosphatidylglycerol (dioctadecanoyl, n-C18:0) <=> Cardiolipin (tetraoctadecanoyl, n-C18:0) + Glycerol | periplasm | - | WP_014184008.1 | -
Cardiolipin hydrolase (periplasm, n-C18:0) | Cardiolipin (tetraoctadecanoyl, n-C18:0) + H2O => H+ + 1,2-dioctadecanoyl-sn-glycerol 3-phosphate + Phosphatidylglycerol (dioctadecanoyl, n-C18:0) | periplasm | - | - | -
Phospholipase A2 (phosphatidate, n-C18:0) (periplasm) | H2O + 1,2-dioctadecanoyl-sn-glycerol 3-phosphate => 1-octadecanoyl-sn-glycerol 3-phosphate + H+ + Octadecanoate (n-C18:0) | periplasm | 3.1.1.4 | - | -
Lysophospholipase L1 (2-acylglycerophosphotidate, n-C18:0) (periplasm) | 1-octadecanoyl-sn-glycerol 3-phosphate + H2O => Glycerol 3-phosphate + H+ + Octadecanoate (n-C18:0) | periplasm | 3.1.1.5 | - | -
Cardiolipin synthase (periplasmic, n-C18:1) | 2 Phosphatidylglycerol (dioctadec-11-enoyl, n-C18:1) <=> Cardiolipin (tetraoctadec-11-enoyl, n-C18:1) + Glycerol | periplasm | - | WP_014184008.1 | -
Cardiolipin hydrolase (periplasm, n-C18:1) | Cardiolipin (tetraoctadec-11-enoyl, n-C18:1) + H2O => H+ + 1,2-dioctadec-11-enoyl-sn-glycerol 3-phosphate + Phosphatidylglycerol (dioctadec-11-enoyl, n-C18:1) | periplasm | - | - | -
Phosphatidate phosphatase (periplasmic, n-C18:1) | H2O + 1,2-dioctadec-11-enoyl-sn-glycerol 3-phosphate => 1,2-Diacyl-sn-glycerol (dioctadec-11-enoyl, n-C18:1) + Phosphate | periplasm | - | - | -
Phospholipase A2 (phosphatidate, n-C18:1) (periplasm) | H2O + 1,2-dioctadec-11-enoyl-sn-glycerol 3-phosphate => 1-octadec-11-enoyl-sn-glycerol 3-phosphate + H+ + Octadecenoate (n-C18:1) | periplasm | - | - | -
Lysophospholipase L1 (2-acylglycerophosphotidate, n-C18:1) (periplasm) | 1-octadec-11-enoyl-sn-glycerol 3-phosphate + H2O => Glycerol 3-phosphate + H+ + Octadecenoate (n-C18:1) | periplasm | - | - | -
Phosphatidylglycerol phosphate phosphatase (periplasm, n-C16:0) | H2O + Phosphatidylglycerophosphate (dihexadecanoyl, n-C16:0) => Phosphatidylglycerol (dihexadecanoyl, n-C16:0) + Phosphate | periplasm | 3.1.3.27 | - | -
Phosphatidylglycerol phosphate phosphatase (periplasm, n-C16:1) | H2O + Phosphatidylglycerophosphate (dihexadec-9-enoyl, n-C16:1) => Phosphatidylglycerol (dihexadec-9-enoyl, n-C16:1) + Phosphate | periplasm | 3.1.3.27 | - | -
Phosphatidylglycerol phosphate phosphatase (periplasm, n-C18:0) | H2O + Phosphatidylglycerophosphate (dioctadecanoyl, n-C18:0) => Phosphatidylglycerol (dioctadecanoyl, n-C18:0) + Phosphate | periplasm | 3.1.3.27 | - | -
Phosphatidylglycerol phosphate phosphatase (periplasm, n-C18:1) | H2O + Phosphatidylglycerophosphate (dioctadec-11-enoyl, n-C18:1) => Phosphatidylglycerol (dioctadec-11-enoyl, n-C18:1) + Phosphate | periplasm | 3.1.3.27 | - | -
Phospholipase A1 (phosphatidylethanolamine, n-C14:1) (periplasm) | H2O + Phosphatidylethanolamine (ditetradec-7-enoyl, n-C14:1) => 2-Acyl-sn-glycero-3-phosphoethanolamine (n-C14:1) + H+ + Tetradecenoate (n-C14:1) | periplasm | - | - | -
Phospholipase A1 (phosphatidylethanolamine, n-C16:0) (periplasm) | H2O + Phosphatidylethanolamine (dihexadecanoyl, n-C16:0) => 2-Acyl-sn-glycero-3-phosphoethanolamine (n-C16:0) + H+ + Hexadecanoate (n-C16:0) | periplasm | 3.1.1.32 | - | -
Phospholipase A1 (phosphatidylethanolamine, n-C16:1) (periplasm) | H2O + Phosphatidylethanolamine (dihexadec-9enoyl, n-C16:1) => 2-Acyl-sn-glycero-3-phosphoethanolamine (n-C16:1) + H+ + Hexadecenoate (n-C16:1) | periplasm | - | - | -
Phospholipase A1 (phosphatidylethanolamine, n-C18:0) (periplasm) | H2O + Phosphatidylethanolamine (dioctadecanoyl, n-C18:0) => 2-Acyl-sn-glycero-3-phosphoethanolamine (n-C18:0) + H+ + Octadecanoate (n-C18:0) | periplasm | 3.1.1.32 | - | -
Phospholipase A1 (phosphatidylglycerol, n-C14:1) (periplasm) | H2O + Phosphatidylglycerol (ditetradec-7-enoyl, n-C14:1) => 2-Acyl-sn-glycero-3-phosphoglycerol (n-C14:1) + H+ + Tetradecenoate (n-C14:1) | periplasm | - | - | -
Phospholipase A2 (phosphatidylethanolamine, n-C12:0) (periplasm) | H2O + Phosphatidylethanolamine (didodecanoyl, n-C12:0) => 1-Acyl-sn-glycero-3-phosphoethanolamine (n-C12:0) + Dodecanoate (n-C12:0) + H+ | periplasm | - | - | -
Lysophospholipase L1 (2-acylglycerophosphoethanolamine, n-C12:0) (periplasm) | 1-Acyl-sn-glycero-3-phosphoethanolamine (n-C12:0) + H2O => Dodecanoate (n-C12:0) + Sn-Glycero-3-phosphoethanolamine + H+ | periplasm | - | - | -
Phospholipase A2 (phosphatidylethanolamine, n-C14:0) (periplasm) | H2O + Phosphatidylethanolamine (ditetradecanoyl, n-C14:0) => 1-Acyl-sn-glycero-3-phosphoethanolamine (n-C14:0) + H+ + Tetradecanoate (n-C14:0) | periplasm | - | - | -
Lysophospholipase L1 (2-acylglycerophosphoethanolamine, n-C14:0) (periplasm) | 1-Acyl-sn-glycero-3-phosphoethanolamine (n-C14:0) + H2O => Sn-Glycero-3-phosphoethanolamine + H+ + Tetradecanoate (n-C14:0) | periplasm | - | - | -
Phospholipase A2 (phosphatidylethanolamine, n-C18:1) (periplasm) | H2O + Phosphatidylethanolamine (dioctadec-11-enoyl, n-C18:1) => 1-Acyl-sn-glycero-3-phosphoethanolamine (n-C18:1) + H+ + Octadecenoate (n-C18:1) | periplasm | - | - | -
Lysophospholipase L1 (2-acylglycerophosphoethanolamine, n-C18:1) (periplasm) | 1-Acyl-sn-glycero-3-phosphoethanolamine (n-C18:1) + H2O => Sn-Glycero-3-phosphoethanolamine + H+ + Octadecenoate (n-C18:1) | periplasm | - | - | -
Sulfite reductase | 5 H+ + 3 Nicotinamide adenine dinucleotide - reduced + Sulfite => 3 H2O + Hydrogen sulfide + 3 Nicotinamide adenine dinucleotide | cytosol | - | - | -

Genes: WP_014186917.1, WP_014183116.1, WP_014186672.1, WP_014183645.1, WP_014183874.1, WP_014187165.1, WP_014183651.1, WP_014184589.1, WP_014184008.1, WP_014187193.1, WP_014186833.1, WP_014186853.1, WP_014183652.1, WP_014185039.1, WP_014184014.1, WP_014187643.1, WP_014184678.1, WP_014185784.1, WP_014185690.1, WP_014183880.1, WP_014185689.1

Subsystem: Glycerophospholipid metabolism